L-kynurenine degradation in Eulacestoma nigropectus

Class: Amino-acid degradation. Proteins placed by automatic annotation (unreviewed entries).

Sub-pathway: kynurenate from L-kynurenine
Step 1 of 2: kynurenine--oxoglutarate transaminase (EC 2.6.1.7); cysteine-S-conjugate beta-lyase (EC 4.4.1.13); kynurenine--glyoxylate transaminase (EC 2.6.1.63). Genes: Kyat3 (EULNIG_R06002, A0A7K8DL64)
  L-kynurenine + 2-oxoglutarate = kynurenate + L-glutamate + H2O [RHEA:65560]
  an S-substituted L-cysteine + H2O = a thiol + pyruvate + NH4(+) [RHEA:18121]
  L-kynurenine + glyoxylate = kynurenate + glycine + H2O [RHEA:65896]
  3-hydroxy-L-kynurenine + glyoxylate = xanthurenate + glycine + H2O [RHEA:65900]
